Cell cycle organisation > mitosis and meiosis > meiotic recombination > meiotic initiation > regulatory protein (DYAD/SWI1)
Beta vulgaris, MapMan bin assignment (PLAZA 5.0)

Identifier: 13.3.5.1.2
Parent bin: Cell cycle organisation > mitosis and meiosis > meiotic recombination > meiotic initiation

Genes assigned to this bin (2):
- EL10Ac1g00495
- EL10Ac1g00496
